Glyoxylate and dicarboxylate metabolism in Paenisporosarcina sp TG 14
Subsystem of AGORA2 Paenisporosarcina sp TG 14, a genome-scale metabolic model of Paenisporosarcina sp TG 14, version 2.01. It holds 14 reactions and 18 genes.
Reactions are grouped by the subsystem they have in other AGORA2 strains.

reaction | equation | compartment | EC | gene rule | PMID
glu-L[c]:ferredoxin oxidoreductase (transaminating) | Oxidized ferredoxin + 2 L-glutamate <-> 2-Oxoglutarate + Reduced ferredoxin + L-glutamine | cytoplasm | 1.4.7.1 | C406_RS0113040 or C406_RS0113045 | -
Glyoxylate synthase, reversible | CoA + H+ + L-malate <-> Acetyl-CoA + glyoxylate + H2O | cytoplasm | 2.3.3.9 | C406_RS0113055 or C406_RS0108945 | -
Glyoxylate Oxidase | glyoxylate + H2O + NAD+ -> 2 H+ + NADH + oxalate(2-) | cytoplasm | - | C406_RS0114440 or C406_RS0115965 or C406_RS0104325 or C406_RS0101565 or C406_RS0100130 or C406_RS0105385 | -
Phosphoglycolate Phosphatase | 2-phosphonatoglycolate(3-) + H2O -> glycolate + phosphate | cytoplasm | 3.1.3.18 | C406_RS0102915 | -
Glycolate oxidase | glycolate + O2 -> glyoxylate + Hydrogen peroxide | cytoplasm | 1.1.3.15 | C406_RS0108950 and C406_RS0115970 | -
Glycolate oxidase | glycolate + Ubiquinone-8 -> glyoxylate + Ubiquinol-8 | cytoplasm | 1.1.3.15 | C406_RS0108950 and C406_RS0108960 and C406_RS0108955 | -
Glycolate oxidase | glycolate + Menaquinone 8 -> glyoxylate + Menaquinol 8 | cytoplasm | 1.1.3.15 | C406_RS0108960 and C406_RS0108955 and C406_RS0108950 | -
Glycolate oxidase | 2-Demethylmenaquinone 8 + glycolate -> 2-Demethylmenaquinol 8 + glyoxylate | cytoplasm | 1.1.3.15 | C406_RS0108955 and C406_RS0108960 and C406_RS0108950 | -
(R,R)-tartrate carboxy-lyase (D-glycerate-forming), irreversible | H+ + L-tartrate -> CO2 + D-glycerate | cytoplasm | - | C406_RS0100140 and C406_RS0100140 | -
tartronate semialdehyde reductase, NADP | 2-Hydroxy-3-oxopropanoate + H+ + NADPH <-> D-glycerate + NADP+ | cytoplasm | 1.1.1.60 | C406_RS0114145 | -
L(+)-tartrate dehydratase | L-tartrate -> H2O + Oxaloacetate | cytoplasm | 4.2.1.32 | C406_RS0101655 | -
tartrate dehydrogenase | NAD+ + L-tartrate <-> H+ + NADH + Oxaloglycolate | cytoplasm | 1.1.1.93 | C406_RS0100140 and C406_RS0100140 | -
meso-Tartaric acid:NAD+ oxidoreductase | NAD+ + meso-Tartrate <-> H+ + NADH + Oxaloglycolate | cytoplasm | 1.1.1.93 | C406_RS0100140 and C406_RS0100140 | -
tartronate semialdehyde reductase irreversible | 2-Hydroxy-3-oxopropanoate + H+ + NADH -> D-glycerate + NAD+ | cytoplasm | - | C406_RS0114145 | -